Organism: Pseudorhodoplanes sinuspersici. Proteins placed by automatic annotation (unreviewed entries).

Other members. Genes: efp (CAK95_04175, A0A1W6ZLS8)

Pathway: polypeptide chain elongation (protein biosynthesis) in Pseudorhodoplanes sinuspersici.
